Organism: Danio rerio

Inferred computationally, by protein orthology, from the curated human pathway; names of forms and residue numbers follow that pathway's proteins.

Steps, following the curated links (steps without a link are placed after those that make their inputs):

(1) Internalization of receptor bound antigen into clathrin coted vesicles
Equation: MR:soluble antigen [plasma membrane] -> MR:soluble antigen [clathrin-coated endocytic vesicle membrane]
Where:
  MR:soluble antigen = complex of MR/other probable receptors, peptide
  MR/other probable receptors = any of si:ch211-125e6.13, Homologues of FCGR1A, mrc1a, MRC2
  Homologues of FCGR1A = any of si:cabz01036022.1(16-374), FCGR1A, FCGR1A (zgc:154125)
References, PMID: 18249105, 12061891, 19317650
Leads to: step 2

(2) Movement of clathrin coated vesicles into early endosome
Equation: MR:soluble antigen [clathrin-coated endocytic vesicle membrane] -> MR:soluble antigen [early endosome membrane]
References, PMID: 12061891, 19317650
Leads to: step 3

(3) Exogenous soluble antigen targeted to more stable early endosome
Equation: MR:soluble antigen [early endosome membrane] -> peptide [early endosome lumen] + MR/other probable receptors [early endosome membrane]
References, PMID: 15592474

(4) Proteasomal clevage of exogenous antigen (26S proteasome catalyst)
Equation: peptide -> oligopeptide + L-amino acid
Location: cytosol
Enzyme or catalyst: 26S proteasome, endopeptidase activity
Where:
  L-amino acid = L-alpha-amino acid zwitterion
  26S proteasome = complex of 20S core particle, 19S regulatory particle
  20S core particle = complex of 2 20S CP inner ring, 2 20S CP outer ring
  20S CP inner ring = complex of PSMB2, PSMB1, PSMB3, psmb13a(44-277), PSMB5, PSMB6, PSMB4
  20S CP outer ring = complex of PSMA1, PSMA3, Homologues of PSMA2, psma6a, PSMA5, PSMA4, Ghost homologue of PSMA7
  Homologues of PSMA2 = any of psma2b, psma2a
  19S regulatory particle = complex of 19S RP lid, 19S RP base
  19S RP lid = complex of 19S RP lid particle 2, PSMD8
  19S RP lid particle 2 = complex of 19S RP lid particle 3, 19S RP Lid Module 1
  19S RP lid particle 3 = complex of PSMD3, PSMD6, Ghost homologue of SEM1
  19S RP Lid Module 1 = complex of PSMD7:PSMD12:PSMD13:PSMD14, psmd11b
  PSMD7:PSMD12:PSMD13:PSMD14 = complex of PSMD12, PSMD14, PSMD13, PSMD7
  19S RP base = complex of PSMC3:PSMC6, ADRM1, PSMC4:PSMC5, PSMD1, PSMC2:PSMC1:PSMD2
  PSMC3:PSMC6 = complex of PSMC3, PSMC6
  PSMC4:PSMC5 = complex of PSMC5, PSMC4
  PSMC2:PSMC1:PSMD2 = complex of Ghost homologue of PSMD2, PSMC2:PSMC1
  PSMC2:PSMC1 = complex of psmc1a, PSMC2
References, PMID: 16818754, 20028659

(5) Proteasomal clevage of exogenous antigen (immunoproteasome catalyst)
Equation: peptide + H2O -> oligopeptide fragment (3-7aa) + oligopeptide fragment (8-16aa) + oligopeptide
Location: cytosol
Enzyme or catalyst: Immunoproteasome, endopeptidase activity (active unit: PSMB10, psmb8a(73-276), psmb9a(21-219))
Where:
  oligopeptide fragment (3-7aa) = oligopeptide
  oligopeptide fragment (8-16aa) = oligopeptide
  Immunoproteasome = complex of 20S immunoproteasome core particle, PA28-alpha-beta heteroheptamer
  20S immunoproteasome core particle = complex of 2 20S CP immunoproteasome inner ring, 2 20S CP outer ring
  20S CP immunoproteasome inner ring = complex of PSMB10, psmb9a(21-219), PSMB3, psmb13a(44-277), psmb8a(73-276), PSMB6, PSMB4
  PA28-alpha-beta heteroheptamer = complex of 3 PSME2, 4 PSME1
References, PMID: 35799704, 16818754, 19917696, 33262340, 17039255, 33531497, 20028659, 15944226, 20351195, 15224092, 35563886, 38458995, 25688236, 11350924, 38600324, 30061897, 15908954, 23495936, 26636107, 25033340, 35858375, 29167449, 24418325
Leads on, in another pathway, to: Transport of Antigen peptide in to ER; Trimming of N-ter extended precursor fragments by cytosolic aminopeptidases

Genes (41): A8E7N8, E7EZZ1, adrm1, mrc1a, mrc2, psma1, psma2a, psma2b, psma3, psma4, psma5, psma6a, psmb1, psmb10, psmb13a, psmb2, psmb3, psmb5, psmb6, psmb8a, psmb9a, psmc1a, psmc2, psmc3, psmc4, psmc5, psmc6, psmd1, psmd11b, psmd12, psmd13, psmd14, psmd3, psmd6, psmd7, psmd8, psme1, psme2, si:cabz01036022.1, si:ch211-125e6.13, zgc:154125

Name of the pathway: Cross-presentation of soluble exogenous antigens (endosomes)
Reactome R-DRE-1236978; GO: antigen processing and presentation of exogenous peptide antigen via MHC class I, TAP-dependent (GO:0002479)

Part of: Antigen processing-Cross presentation

References, PMID: 15592474, 20171863, 17157489